Cell cycle organisation > mitosis and meiosis > chromatin condensation > condensin I complex
Aquilegia oxysepala, MapMan bin assignment (PLAZA 5.0)

Identifier: 13.3.1.2
Parent bin: Cell cycle organisation > mitosis and meiosis > chromatin condensation
Child terms with annotated genes: Cell cycle organisation > mitosis and meiosis > chromatin condensation > condensin I complex > component CAP-D2A (1); Cell cycle organisation > mitosis and meiosis > chromatin condensation > condensin I complex > component CAP-G (1); Cell cycle organisation > mitosis and meiosis > chromatin condensation > condensin I complex > component CAP-H (1)

Cell cycle organisation > mitosis and meiosis > chromatin condensation > condensin I complex > component CAP-D2A (1):
Aqoxy2G00344

Cell cycle organisation > mitosis and meiosis > chromatin condensation > condensin I complex > component CAP-G (1):
Aqoxy2G03929

Cell cycle organisation > mitosis and meiosis > chromatin condensation > condensin I complex > component CAP-H (1):
Aqoxy1G03453
